Base excision repair - Pseudomonas abietaniphila
KEGG pathway pabn03410
Organism: Pseudomonas abietaniphila (Prokaryotes > Bacteria > other Gammaproteobacteria > Pseudomonas)
The steps and any description are KEGG's general ones. This genome's genes are matched to them by orthology.
Only part of this genome's gene assignments is listed here.
Class: Genetic Information Processing > Replication and repair

Genes:
xthA (ABDX87_00275): exodeoxyribonuclease III [K01142; EC 3.1.11.2]
ABDX87_14425: exodeoxyribonuclease III [K01142; EC 3.1.11.2]
polA (ABDX87_13435): DNA polymerase I [K02335; EC 2.7.7.7]
mutY (ABDX87_15385): A/G-specific adenine glycosylase [K03575; EC 3.2.2.31]
ung (ABDX87_07930): uracil-DNA glycosylase [K03648; EC 3.2.2.27]
recJ (ABDX87_19370): single-stranded-DNA-specific exonuclease [K07462; EC 3.1.-.-]
mutM (ABDX87_12625): formamidopyrimidine-DNA glycosylase [K10563; EC 3.2.2.23, 4.2.99.18]
nth (ABDX87_07460): endonuclease III [K10773; EC 3.2.2.-, 4.2.99.18]
